A KEGG organism pathway
Organism: Candidatus Thiothrix putei (Prokaryotes > Bacteria > other Gammaproteobacteria > Thiothrix)
The steps and any description are KEGG's general ones. This genome's genes are matched to them by orthology.
Only part of this genome's gene assignments is listed here.

Reaction sequence 1 (genes listed for only part of it)
Step 1: L-Aspartate => Iminoaspartate. L-Aspartate + Oxygen <=> Iminoaspartate + Hydrogen peroxide (R00481, EC 1.4.3.16). Catalysed by L-aspartate oxidase: nadB (QJT81_10315).
Step 2: Iminoaspartate => Quinolinate. Quinolinate + 2 H2O + Orthophosphate <=> Iminoaspartate + Glycerone phosphate (R04292, EC 2.5.1.72). Catalysed by quinolinate synthase: nadA (QJT81_20555).
Step 3: Quinolinate => Nicotinate D-ribonucleotide. Nicotinate D-ribonucleotide + Diphosphate + CO2 <=> Quinolinate + 5-Phospho-alpha-D-ribose 1-diphosphate (R03348, EC 2.4.2.19). Catalysed by nicotinate-nucleotide pyrophosphorylase (carboxylating): nadC (QJT81_18865).
Step 4: Nicotinate D-ribonucleotide <=> Deamino-NAD+. ATP + Nicotinate D-ribonucleotide <=> Diphosphate + Deamino-NAD+ (R03005, EC 2.7.7.18). Catalysed by nicotinate-nucleotide adenylyltransferase: nadD (QJT81_15995).
Step 5: Deamino-NAD+ => NAD+. Reaction R00189 or R00257.

Further reactions
  Nicotinate D-ribonucleotide => Nicotinate D-ribonucleoside. Nicotinate D-ribonucleotide + H2O <=> Nicotinate D-ribonucleoside + Orthophosphate (R03346, EC 3.1.3.5). Catalysed by 5'/3'-nucleotidase: surE (QJT81_18930).
  Deamino-NAD+ => Nicotinate D-ribonucleotide. Deamino-NAD+ + H2O <=> AMP + Nicotinate D-ribonucleotide (R03004, EC 3.6.1.9). Catalysed by nucleoside triphosphate diphosphatase: mazG (QJT81_01635).
  NAD+ => Nicotinamide D-ribonucleotide. NAD+ + H2O <=> AMP + Nicotinamide D-ribonucleotide (R00103, EC 3.6.1.9). Catalysed by nucleoside triphosphate diphosphatase: mazG.
  Nicotinamide D-ribonucleotide <=> NAD+. ATP + Nicotinamide D-ribonucleotide <=> Diphosphate + NAD+ (R00137, EC 2.7.7.18). Catalysed by nicotinate-nucleotide adenylyltransferase: nadD.
  NAD+ => Nicotinamide. NAD+ + Histone N6-acetyl-L-lysine + H2O <=> Nicotinamide + Histone-L-lysine + O-Acetyl-ADP-ribose + H+ (R10633, EC 2.3.1.286). Catalysed by NAD-dependent protein deacetylase/lipoamidase: cobB (QJT81_15930).
  NAD+ => Nicotinamide. NAD+ + Protein N6-acetyl-L-lysine + H2O <=> Nicotinamide + Protein lysine + O-Acetyl-ADP-ribose + H+ (R10634, EC 2.3.1.286). Catalysed by NAD-dependent protein deacetylase/lipoamidase: cobB.
  Nicotinamide D-ribonucleotide => Nicotinamide-beta-riboside. Nicotinamide D-ribonucleotide + H2O <=> Nicotinamide-beta-riboside + Orthophosphate (R02323, EC 3.1.3.5). Catalysed by 5'/3'-nucleotidase: surE.

The pathway described above: Nicotinate and nicotinamide metabolism - Candidatus Thiothrix putei
KEGG pathway tput00760
Class: Metabolism > Metabolism of cofactors and vitamins
